Tcerg1
Organism: Mus musculus (translated from human by orthology)
Identifier: Q8CGF7
Protein name: Transcription elongation regulator 1

Regulation collected from pathway and interaction resources:
Sf1 (Splicing factor 1) represses transcription of Tcerg1 [TRRUST; PMID 11604498]
Binding partners, no direction known: Bard1 [HPRD, Lit-BM-17, SPIKE; PMID 15383276, 16713569]; Chd3 [HPRD, SPIKE; PMID 15383276, 16713569]; Grb2 [SPIKE; PMID 20936779]; Hspa1a [HPRD, SPIKE; PMID 15456888, 16713569]; Hspa1b [HPRD, SPIKE; PMID 15456888, 16713569]; Htt [BioGRID, HINT, HPRD, Lit-BM-17, SPIKE; PMID 11172033, 15383276, 17500595, 16713569]; Luc7l [HPRD, SPIKE; PMID 15383276, 16713569]; Pcbp1 [HPRD, SPIKE; PMID 15456888, 16713569]; Pias4 [HPRD, SPIKE; PMID 15383276, 16713569]; Setdb1 [HPRD, SPIKE; PMID 15383276, 16713569]; Sf1 [HINT, HPRD; PMID 11604498, 15456888, 16055720]; Sf3a1 [HINT, HPRD; PMID 16055720, 35271311, 15456888]; Tcerg1 [DIP, HINT, IntAct; PMID 17060612, 19660470, 23436654]; U2af2 [HINT, HPRD, SPIKE; PMID 15456888, 16055720, 16713569]; Wbp4 [DOMINO, SPIKE; PMID 16055720]; Wwox [DOMINO, SPIKE; PMID 16055720]